Organism: Sparassis crispa. Proteins placed by automatic annotation (unreviewed entries).

Other members. Genes: SCP_1303690 (A0A401H2E1), SCP_1303800 (A0A401H2F0)

Pathway: L-phenylalanine degradation (amino-acid degradation) in Sparassis crispa.
